AGORA2 Candidatus Dorea massiliensis AP6: Ubiquinone and other terpenoid-quinone biosynthesis
Organism: Candidatus Dorea massiliensis AP6
14 reactions and 1 gene.

1. Chorismate pyruvate lyase, EC 4.1.3.40
   chorismate => 4-hydroxybenzoate + Pyruvate  (cytosol)
   MetaNetX MNXR1161

2. Hydroxybenzoate octaprenyltransferase, EC 2.5.1.39
   4-hydroxybenzoate + all-trans-Octaprenyl diphosphate => 3-Octaprenyl-4-hydroxybenzoate + Diphosphate  (cytosol)
   MetaNetX MNXR55621

3. Octaprenyl-hydroxybenzoate decarboxylase, EC 4.1.1.-
   3-Octaprenyl-4-hydroxybenzoate + proton => 2-Octaprenylphenol + Carbon dioxide  (cytosol)
   MetaNetX MNXR3978

4. 2-Octaprenylphenol hydroxylase (anaerobic)
   2-Octaprenylphenol + 2 ATP + 3 Water + Nicotinamide adenine dinucleotide => 2-Octaprenyl-6-hydroxyphenol + 2 ADP + 3 proton + Nicotinamide adenine dinucleotide - reduced + 2 hydrogenphosphate  (cytosol)
   MetaNetX MNXR3981

5. 2-octaprenyl-6-hydroxyphenol methylase, EC 2.1.1.222, 2.1.1.64
   2-Octaprenyl-6-hydroxyphenol + S-Adenosyl-L-methionine => 2-Octaprenyl-6-methoxyphenol + S-Adenosyl-L-homocysteine + proton  (cytosol)
   MetaNetX MNXR3953

6. 2-octaprenyl-6-methoxyphenol hydroxylase (anaerobic), EC 1.14.13.-
   2-Octaprenyl-6-methoxyphenol + 2 ATP + 3 Water + Nicotinamide adenine dinucleotide => 2-Octaprenyl-6-methoxy-1,4-benzoquinol + 2 ADP + 3 proton + Nicotinamide adenine dinucleotide - reduced + 2 hydrogenphosphate  (cytosol)

7. 2-Octaprenyl-6-methoxy-benzoquinol methylase, EC 2.1.1.201
   2-Octaprenyl-6-methoxy-1,4-benzoquinol + S-Adenosyl-L-methionine => 2-Octaprenyl-3-methyl-6-methoxy- 1,4-benzoquinol + S-Adenosyl-L-homocysteine + proton  (cytosol)
   MetaNetX MNXR69584

8. 2-Octaprenyl-3-methyl-6-methoxy-1,4-benzoquinol hydroxylase (anaerobic), EC 1.14.13.-
   2-Octaprenyl-3-methyl-6-methoxy- 1,4-benzoquinol + 2 ATP + 3 Water + Nicotinamide adenine dinucleotide => 2-Octaprenyl-3-methyl-5-hydroxy-6-methoxy-1,4-benzoquinol + 2 ADP + 3 proton + Nicotinamide adenine dinucleotide - reduced + 2 hydrogenphosphate  (cytosol)
   MetaNetX MNXR69587

9. 3-Dimethylubiquinonol 3-methyltransferase, EC 2.1.1.64
   2-Octaprenyl-3-methyl-5-hydroxy-6-methoxy-1,4-benzoquinol + S-Adenosyl-L-methionine => S-Adenosyl-L-homocysteine + proton + Ubiquinol-8  (cytosol)
   MetaNetX MNXR1632

10. S-adenosylmethione:2-demthylmenaquinone methyltransferase (menaquinone 7), reversed, EC 2.1.1.163
   S-Adenosyl-L-homocysteine + proton + Menaquinone 7 => 2-Demethylmenaquinone 7 + S-Adenosyl-L-methionine  (cytosol)
   MetaNetX MNXR81103

11. 1,4-dihydroxy-2-naphthoate polyprenyltransferase, EC 2.5.1.74
   2-Demethylmenaquinone 7 + Carbon dioxide + Nicotinamide adenine dinucleotide - reduced + Diphosphate => 1,4-Dihydroxy-2-naphthoate + all-trans-Heptaprenyl diphosphate + Nicotinamide adenine dinucleotide  (cytosol)
   MetaNetX MNXR79883

12. 1,4-dihydroxy-2-naphthoate octaprenyltransferase, EC 2.5.1.74
   1,4-Dihydroxy-2-naphthoate + proton + all-trans-Octaprenyl diphosphate => 2-Demethylmenaquinol 8 + Carbon dioxide + Diphosphate  (cytosol)
   MetaNetX MNXR55224

13. S-adenosylmethione:2-demthylmenaquinone methyltransferase (menaquinone 8)
   2-Demethylmenaquinone 8 + S-Adenosyl-L-methionine => S-Adenosyl-L-homocysteine + proton + Menaquinone 8  (cytosol)
   Genes: BN347_RS11825

14. 2-heptaprenyl-1,4-naphthoquinone methyltransferase (EC 2.1.1.163), EC 2.1.1.-
   S-Adenosyl-L-methionine + Demethylphylloquinone <=> S-Adenosyl-L-homocysteine + proton + phylloquinone  (cytosol)
   Genes: BN347_RS11825
   MetaNetX MNXR74897